# Propanoate metabolism - Mycolicibacterium austroafricanum
KEGG pathway maus00640
Organism: Mycolicibacterium austroafricanum (Prokaryotes > Bacteria > Actinomycetota > Mycolicibacterium)
Genes are placed on KEGG's reference pathway by orthology. The organism may not use every step.
Only part of this genome's gene assignments is listed here.
Class: Metabolism > Carbohydrate metabolism

[Propanoyl-CoA metabolism, propanoyl-CoA => succinyl-CoA (module M00741, partly present)]
(1) Propanoyl-CoA => (S)-Methylmalonyl-CoA. Reaction R01859.
(2) (S)-Methylmalonyl-CoA <=> (R)-Methylmalonyl-CoA. (R)-Methylmalonyl-CoA <=> (S)-Methylmalonyl-CoA (R02765, EC 5.1.99.1). Catalysed by methylmalonyl-CoA/ethylmalonyl-CoA epimerase: mce (JN090_21025).
(3) (R)-Methylmalonyl-CoA <=> Succinyl-CoA (R00833, EC 5.4.99.2). Catalysed by methylmalonyl-CoA mutase: mutA (JN090_12930), scpA (JN090_12935).

[Further reactions]
* Propanoyl-CoA <=> Propenoyl-CoA. Propanoyl-CoA + Oxygen <=> Propenoyl-CoA + Hydrogen peroxide (R12356, EC 1.3.3.6). Catalysed by acyl-CoA oxidase: JN090_19325.
* Propenoyl-CoA <=> 3-Hydroxypropionyl-CoA. 3-Hydroxypropionyl-CoA <=> Propenoyl-CoA + H2O (R03045, EC 4.2.1.17). Catalysed by enoyl-CoA hydratase: JN090_22740.
* (Z)-But-2-ene-1,2,3-tricarboxylate <=> (2S,3R)-3-Hydroxybutane-1,2,3-tricarboxylate. (2S,3R)-3-Hydroxybutane-1,2,3-tricarboxylate <=> (Z)-But-2-ene-1,2,3-tricarboxylate + H2O (R04425, EC 4.2.1.99). Catalysed by aconitate hydratase A / 2-methylisocitrate dehydratase: acnA (JN090_12845).
* (2S,3R)-3-Hydroxybutane-1,2,3-tricarboxylate <=> Succinate. (2S,3R)-3-Hydroxybutane-1,2,3-tricarboxylate <=> Pyruvate + Succinate (R00409, EC 4.1.3.30). Catalysed by isocitrate/methylisocitrate lyase: aceA (JN090_02850), aceA (JN090_14170).
* Propanoyl-CoA <=> Propionyladenylate. Propionyladenylate + CoA <=> AMP + Propanoyl-CoA (R00926, EC 6.2.1.1). Catalysed by acetyl-CoA synthetase: acsA (JN090_05780), JN090_06730, acs (JN090_27110).
* Propionyladenylate <=> Propanoate. ATP + Propanoate <=> Diphosphate + Propionyladenylate (R01354, EC 6.2.1.1). Catalysed by acetyl-CoA synthetase: acsA, JN090_06730, acs.
* Propanoyl phosphate <=> Propanoyl-CoA. Propanoyl-CoA + Orthophosphate <=> Propanoyl phosphate + CoA (R00921, EC 2.3.1.8). Catalysed by phosphate acetyltransferase: pta (JN090_02345).
* Thiamin diphosphate + 2-Oxobutanoate => 2-(alpha-Hydroxypropyl)thiamine diphosphate. 2-Oxobutanoate + Thiamin diphosphate <=> 2-(alpha-Hydroxypropyl)thiamine diphosphate + CO2 (R10996, EC 1.2.4.4). Catalysed by 2-oxoisovalerate dehydrogenase E1 component subunit alpha: pdhA (JN090_19895).
* 2-(alpha-Hydroxypropyl)thiamine diphosphate + Enzyme N6-(lipoyl)lysine <=> Enzyme N6-(S-propyldihydrolipoyl)lysine + Thiamin diphosphate (R10997, EC 1.2.4.4). Catalysed by 2-oxoisovalerate dehydrogenase E1 component subunit alpha: pdhA.
* Enzyme N6-(dihydrolipoyl)lysine => Enzyme N6-(lipoyl)lysine. Enzyme N6-(dihydrolipoyl)lysine + NAD+ <=> Enzyme N6-(lipoyl)lysine + NADH + H+ (R07618, EC 1.8.1.4). Catalysed by dihydrolipoyl dehydrogenase: lpdA (JN090_02815).
* Propanoate <=> Propanoyl phosphate. ATP + Propanoate <=> ADP + Propanoyl phosphate (R01353, EC 2.7.2.1). Catalysed by acetate kinase: JN090_02350.
* beta-Alanine <=> 3-Oxopropanoate. beta-Alanine + 2-Oxoglutarate <=> 3-Oxopropanoate + L-Glutamate (R00908, EC 2.6.1.19). Catalysed by 4-aminobutyrate aminotransferase / (S)-3-amino-2-methylpropionate transaminase / 5-aminovalerate transaminase: gabT (JN090_08210), gabT (JN090_11965).
* Succinate <=> Succinyl-CoA. ATP + Succinate + CoA <=> ADP + Orthophosphate + Succinyl-CoA (R00405, EC 6.2.1.5). Catalysed by succinyl-CoA synthetase alpha subunit: sucD (JN090_24115); succinyl-CoA synthetase beta subunit: sucC (JN090_24120).
* 2-Hydroxybutanoic acid <=> 2-Oxobutanoate. 2-Hydroxybutanoic acid + NAD+ <=> 2-Oxobutanoate + NADH + H+ (R01000, EC 1.1.1.27). Catalysed by L-lactate dehydrogenase: JN090_01710.
